Organism: Rattus norvegicus (translated from human by orthology)

Regulation collected from pathway and interaction resources:
- A6JY46 activates [this gene product] [CellCall, CellChatDB, CellPhoneDB, CellTalkDB, DIP, DLRP, Fantom5, Guide2Pharma, HINT, HPMR, HPRD, ICELLNET, InnateDB, KEGG, Kirouac2010, Ramilowski2015, STRING, Wang, connectomeDB2020, iTALK, scConnect; PMID 29637711, 10488147, 10498628, 9169459, 9169480, 9430724, 10540332, 22633458, 10699158]
- A6HHD5 activates [this gene product] [CellCall, CellTalkDB, Fantom5, HPMR, KEGG-MEDICUS, Ramilowski2015, SIGNOR, Wang, connectomeDB2020, iTALK; PMID 16421945, 17160712]
- Ccl11 (Eotaxin) activates [this gene product] [CellCall, CellTalkDB, Fantom5, HPMR, KEGG-MEDICUS, Ramilowski2015, SIGNOR, Wang, connectomeDB2020, iTALK; PMID 16421945, 17160712]
- Ccl7 (C-C motif chemokine 7) activates [this gene product] [CellCall, CellTalkDB, Fantom5, HPMR, KEGG-MEDICUS, Ramilowski2015, SIGNOR, Wang, connectomeDB2020, iTALK; PMID 16421945, 17160712]
- Ccl3 (C-C motif chemokine 3) activates [this gene product] [CellCall, CellTalkDB, Fantom5, HPRD, KEGG-MEDICUS, Ramilowski2015, Wang, connectomeDB2020, iTALK; PMID 8573157]
- Cklf (Chemokine-like factor) acts on [this gene product] [CellTalkDB, LRdb; PMID 10699158]
- Cxcl12 activates [this gene product] [CellCall, CellTalkDB, EMBRACE, Fantom5, STRING, Wang, iTALK; PMID 32196115]
- Grk2 activates [this gene product] [HPRD, PhosphoPoint, Wang; PMID 10754297]
- Grk3 activates [this gene product] [HPRD, PhosphoPoint, Wang; PMID 10754297]
- Signalling regulators without a cited paper, each activates [this gene product]: A0A8I5ZU27, A1EC83, A6IDF5, A6IIY6, A6IWH5, A6K673, A6KKD5, A6KKE7, B5DEM2, Ccl20, Ccl24, Ccl25, Ccl28, Ccl6, Cxcl10, Cxcl16, F7F001, Grk4, Grk5, Grk6, Pf4 [Wang]; A6HHI8, Ccl1 [KEGG-MEDICUS, Wang]; Adam11 [KEGG, Kirouac2010]
- Fosl2 induces transcription of [this gene product] [IntAct, NTNU.Curated, TRRUST, DoRothEA confidence A; PMID 18071306, 22493372]
- Foxp3 induces transcription of [this gene product] [ARACNe-GTEx, DoRothEA-A, HTRIdb, TRRUST, DoRothEA confidence A; PMID 20554955, 21036387]
- Jund (Transcription factor JunD) induces transcription of [this gene product] [ExTRI, IntAct, TRRUST, DoRothEA confidence A; PMID 18071306, 22493372]
- A6HIJ2 represses transcription of [this gene product] [TRRUST, DoRothEA confidence D; PMID 14500650]
- Myc (Myc proto-oncogene protein) induces transcription of [this gene product] [IntAct; PMID 26766587]
- Zbtb17 induces transcription of [this gene product] [IntAct; PMID 26766587]

Target: A6I3N6
Identifier: A6I3N6